Organism: Halothiobacillus neapolitanus c2, genome GCF_000024765.1 (Gammaproteobacteria); 1 of 2 orthologous groups of one pathway present.

- AsnB, Asparagine synthetase B (glutamine-hydrolyzing) (COG0367; EC 6.3.5.4): HNEAP_RS03755 (WP_012823627.1, 592 aa)
Not found in this genome: AsnA (COG2502)

Pathway or system: Asparagine biosynthesis.
